Pathway: Glyoxylate and dicarboxylate metabolism - Carassius gibelio (silver crucian carp)
KEGG pathway cgib00630
Organism: Carassius gibelio (silver crucian carp) (Eukaryotes > Animals > Fishes > Cypriniformes)
The steps and any description are KEGG's general ones. This genome's genes are matched to them by orthology.
Class: Metabolism > Carbohydrate metabolism

[Propanoyl-CoA metabolism, propanoyl-CoA => succinyl-CoA (module M00741, complete in this genome)]
1. Propanoyl-CoA => (S)-Methylmalonyl-CoA. ATP + Propanoyl-CoA + HCO3- <=> ADP + Orthophosphate + (S)-Methylmalonyl-CoA (R01859, EC 6.4.1.3). Catalysed by propionyl-CoA carboxylase alpha subunit: pcca (127948674), 128015574; propionyl-CoA carboxylase beta subunit: pccb (127950563), 128028927.
2. (S)-Methylmalonyl-CoA => (R)-Methylmalonyl-CoA. (R)-Methylmalonyl-CoA <=> (S)-Methylmalonyl-CoA (R02765, EC 5.1.99.1). Catalysed by methylmalonyl-CoA/ethylmalonyl-CoA epimerase: mcee (127962312).
3. (R)-Methylmalonyl-CoA <=> Succinyl-CoA (R00833, EC 5.4.99.2). Catalysed by methylmalonyl-CoA mutase: mmut (127984270).

[Photorespiration (module M00532, partly present)]
1. D-Ribulose 1,5-bisphosphate => 2-Phosphoglycolate + 3-Phospho-D-glycerate. Reaction R03140. No gene is listed for this step.
2. 2-Phosphoglycolate => Glycolate. 2-Phosphoglycolate + H2O <=> Glycolate + Orthophosphate (R01334, EC 3.1.3.18). Catalysed by phosphoglycolate phosphatase: pgp (127969354), 128025151.
3. Glycolate + Oxygen <=> Glyoxylate + Hydrogen peroxide (R00475, EC 1.1.3.15). Catalysed by (S)-2-hydroxy-acid oxidase: hao1 (127933129), 127965124, 128019701.
4. Hydrogen peroxide => Oxygen. 2 Hydrogen peroxide <=> Oxygen + 2 H2O (R00009, EC 1.11.1.6). Catalysed by catalase: 127947254, 128014599.
5. From the product of step 3: Glyoxylate + L-Glutamate => 2-Oxoglutarate + Glycine. Glycine + 2-Oxoglutarate <=> Glyoxylate + L-Glutamate (R00372, EC 2.6.1.44). Catalysed by alanine-glyoxylate transaminase / serine-glyoxylate transaminase / serine-pyruvate transaminase: agxtb (127951512), agxta (127958980), 128015550, 128027612.
  Alternative to step 5: Glyoxylate => Glycine. L-Alanine + Glyoxylate <=> Pyruvate + Glycine (R00369, EC 2.6.1.44). Catalysed by alanine-glyoxylate transaminase / serine-glyoxylate transaminase / serine-pyruvate transaminase: agxtb, agxta, 128015550, 128027612.
6. Glycine => L-Serine. 5,10-Methylenetetrahydrofolate + Glycine + H2O <=> Tetrahydrofolate + L-Serine (R00945, EC 2.1.2.1). Catalysed by glycine hydroxymethyltransferase: 127951928, shmt1 (127952410), 127959188, 128016079.
7. L-Serine + Glyoxylate <=> Hydroxypyruvate + Glycine (R00588, EC 2.6.1.45). Catalysed by alanine-glyoxylate transaminase / serine-glyoxylate transaminase / serine-pyruvate transaminase: agxtb, agxta, 128015550, 128027612.
8. Hydroxypyruvate => D-Glycerate. D-Glycerate + NAD+ <=> Hydroxypyruvate + NADH + H+ (R01388, EC 1.1.1.81). Catalysed by glyoxylate/hydroxypyruvate reductase: 127961884, grhpra (127971002), 127948760, 128027504. Alternatively: D-Glycerate + NADP+ <=> Hydroxypyruvate + NADPH + H+ (R01392, EC 1.1.1.79, 1.1.1.81). Catalysed by glyoxylate/hydroxypyruvate reductase: 127961884, grhpra, 127948760, 128027504.
9. D-Glycerate => 3-Phospho-D-glycerate. Reaction R01514. No gene is listed for this step.
10. From the product of step 7: Glycine => Ammonia. Glycine + Tetrahydrofolate + NAD+ <=> 5,10-Methylenetetrahydrofolate + Ammonia + CO2 + NADH + H+ (R01221, EC 1.4.1.27). Catalysed by glycine cleavage system P protein (glycine dehydrogenase): 127957168, gldc (127997743); dihydrolipoyl dehydrogenase: 127947448, dldh (128014534); glycine cleavage system T protein (aminomethyltransferase): amt (127963347), 128018585; glycine cleavage system H protein: 127962175, 127934228, 127977814, 128016494.

[Glyoxylate cycle (module M00012, partly present)]
1. Acetyl-CoA + Oxaloacetate <=> Citrate. Citrate + CoA <=> Acetyl-CoA + H2O + Oxaloacetate (R00351, EC 2.3.3.1). Catalysed by citrate synthase: 127945135, cs (128011498).
2. Citrate <=> cis-Aconitate. Citrate <=> cis-Aconitate + H2O (R01325, EC 4.2.1.3). Catalysed by aconitate hydratase: aco2 (127969122), 128025185, aco1 (128016441).
3. cis-Aconitate <=> Isocitrate. Isocitrate <=> cis-Aconitate + H2O (R01900, EC 4.2.1.3). Catalysed by aconitate hydratase: aco2, 128025185, aco1.
4. Isocitrate => Glyoxylate. Reaction R00479. No gene is listed for this step.
5. Acetyl-CoA + Glyoxylate => (S)-Malate. Reaction R00472 or R00473 then R10612. No gene is listed for this step.
6. (S)-Malate <=> Oxaloacetate. (S)-Malate + NAD+ <=> Oxaloacetate + NADH + H+ (R00342, EC 1.1.1.37). Catalysed by malate dehydrogenase: mdh1ab (127975785), mdh1aa (127949004), 128020941; malate dehydrogenase: 127966452, 128021072.

[Further reactions]
  Acetyl-CoA => Acetoacetyl-CoA. 2 Acetyl-CoA <=> CoA + Acetoacetyl-CoA (R00238, EC 2.3.1.9). Catalysed by acetyl-CoA C-acetyltransferase: acat2 (127983677), 127966334, 127938298, 128020971.
  (2S)-Ethylmalonyl-CoA <=> (2R)-Ethylmalonyl-CoA (R09979, EC 5.1.99.1). Catalysed by methylmalonyl-CoA/ethylmalonyl-CoA epimerase: mcee.
  Glycolate <=> Glyoxylate. Glycolate + NADP+ <=> Glyoxylate + NADPH + H+ (R00465, EC 1.1.1.79). Catalysed by glyoxylate/hydroxypyruvate reductase: 127961884, grhpra, 127948760, 128027504.
  L-Glutamate => L-Glutamine. ATP + L-Glutamate + Ammonia <=> ADP + Orthophosphate + L-Glutamine (R00253, EC 6.3.1.2). Catalysed by glutamine synthetase: 127942060, 127959837, 127951030, 128015510, 127986183, 128026735.
  Hydroxypyruvate <=> 2-Hydroxy-3-oxopropanoate (R01394, EC 5.3.1.22). Catalysed by hydroxypyruvate isomerase: hyi (127958992).
  D-Glycerate => 2-Phospho-D-glycerate. D-Glycerate + ATP <=> 2-Phospho-D-glycerate + ADP (R08572, EC 2.7.1.165). Catalysed by glycerate 2-kinase: glyctk (127959993), 128015839.
  Acetate => Acetyl-CoA. ATP + Acetate + CoA <=> AMP + Diphosphate + Acetyl-CoA (R00235, EC 6.2.1.1). Catalysed by acetyl-CoA synthetase: 127951676, 127944754, 127933200, 127933201, acss1 (127976067), 127937769, 128011652.
  4-Hydroxy-2-oxoglutarate <=> Pyruvate + Glyoxylate (R00470, EC 4.1.3.16). Catalysed by 4-hydroxy-2-oxoglutarate aldolase: hoga1 (127988445).
  N-Formylderivatives => Formate. L-Formylkynurenine + H2O <=> Formate + L-Kynurenine (R01959, EC 3.5.1.9). Catalysed by arylformamidase: 127934346, afmid (127967715).

[Compounds on the reference map, across all species]
Oxygen; CO2; Ammonia; Pyruvate; Acetyl-CoA; L-Glutamate; 2-Oxoglutarate; Hydrogen peroxide; Acetate; Oxaloacetate; Glycine; Succinate; Glyoxylate; Formate; L-Glutamine; L-Serine; Succinyl-CoA; Propanoyl-CoA; Glycerone phosphate; Butanoyl-CoA; (S)-Malate; Citrate; Glycolate; Hydroxypyruvate; 3-Phospho-D-glycerate; Oxalate; D-Glycerate; Glycolaldehyde; Isocitrate; Oxalyl-CoA; Acetoacetyl-CoA; cis-Aconitate; meso-Tartaric acid; 2-Phospho-D-glycerate; (S)-Methylmalonyl-CoA; Formyl-CoA; Crotonoyl-CoA; Pentanoyl-CoA; (R,R)-Tartaric acid; Dihydroxyfumarate; 2-Phosphoglycolate; 4-Hydroxy-2-oxoglutarate; 2-Hydroxy-3-oxopropanoate; D-Ribulose 1,5-bisphosphate; (R)-Methylmalonyl-CoA; Ethylene glycol; Mesaconate; 3-Ethylmalate; 3-Oxalomalate; 3-Propylmalate; Formyl phosphate; 2-Hydroxy-3-oxoadipate; 2-Hydroxy-3-oxosuccinate; trans-2,3-Epoxysuccinate; (R)-3-Hydroxybutanoyl-CoA; L-threo-3-Methylaspartate; L-Malyl-CoA; L-erythro-3-Methylmalyl-CoA; 2-Methylfumaryl-CoA; N-Formylderivatives; (2S)-Ethylmalonyl-CoA; (2S)-Methylsuccinyl-CoA; (2R)-Ethylmalonyl-CoA; D-Ribulose 1-phosphate

[Modules complete in this genome]
  Propanoyl-CoA metabolism, propanoyl-CoA => succinyl-CoA (M00741)
  Glycine cleavage system (M00621)

[Related pathways]
  Glycolysis / Gluconeogenesis; Citrate cycle (TCA cycle); Pentose phosphate pathway; Ascorbate and aldarate metabolism; Fatty acid degradation; Purine metabolism; Alanine, aspartate and glutamate metabolism; Glycine, serine and threonine metabolism; Pyruvate metabolism; Vitamin B6 metabolism; Nitrogen metabolism
